A KEGG organism pathway
Organism: Providencia zhijiangensis (Prokaryotes > Bacteria > Enterobacteria > Providencia)
Derived from the reference map by orthology, which does not show that the pathway is active here.
Only part of this genome's gene assignments is listed here.

Reactions
  Palmitoyl-CoA => Hexadecanoic acid. Palmitoyl-CoA + H2O <=> CoA + Hexadecanoic acid (R01274, EC 3.1.2.20, 3.1.2.-). Catalysed by acyl-CoA thioesterase II: tesB (QS795_003310); acyl-CoA thioesterase: yciA (QS795_008825).

This pathway is Biosynthesis of unsaturated fatty acids - Providencia zhijiangensis.
KEGG pathway pzj01040
Class: Metabolism > Lipid metabolism
